XMP biosynthesis via de novo pathway in Ardenticatena maritima

Class: Purine metabolism. Proteins placed by automatic annotation (unreviewed entries).

Sub-pathway: XMP from IMP
Step 1 of 1: IMP dehydrogenase (EC 1.1.1.205). Genes: guaB (ARMA_0012, A0A0M8K6P7), guaB (ARMA_1083, A0A0M9UC79)
  IMP + NAD(+) + H2O = XMP + NADH + H(+) [RHEA:11708]
